Protein neddylation in Lotus japonicus

Class: Protein modification. Proteins placed by automatic annotation (unreviewed entries).

Other members. Genes: I3SW23, I3T883
